L-lysine biosynthesis via DAP pathway in Neomicrococcus aestuarii

Class: Amino-acid biosynthesis. Proteins placed by automatic annotation (unreviewed entries).

Sub-pathway: (S)-tetrahydrodipicolinate from L-aspartate
Step 1 of 4: aspartate kinase (EC 2.7.2.4). Genes: BHE16_06680 (A0A1L2ZMT4)
  L-aspartate + ATP = 4-phospho-L-aspartate + ADP [RHEA:23776]
Step 2 of 4: aspartate-semialdehyde dehydrogenase (EC 1.2.1.11). Genes: BHE16_11255 (A0A1L2ZR40)
  L-aspartate 4-semialdehyde + phosphate + NADP(+) = 4-phospho-L-aspartate + NADPH + H(+) [RHEA:24284]
Step 3 of 4: 4-hydroxy-tetrahydrodipicolinate synthase (EC 4.3.3.7). Genes: dapA (BHE16_04010, A0A1L2ZMR1)
  L-aspartate 4-semialdehyde + pyruvate = (2S,4S)-4-hydroxy-2,3,4,5-tetrahydrodipicolinate + H2O + H(+) [RHEA:34171]
Step 4 of 4: 4-hydroxy-tetrahydrodipicolinate reductase (EC 1.17.1.8). Genes: dapB (BHE16_04025, A0A1L2ZMR0)
  (S)-2,3,4,5-tetrahydrodipicolinate + NADP(+) + H2O = (2S,4S)-4-hydroxy-2,3,4,5-tetrahydrodipicolinate + NADPH + H(+) [RHEA:35331]
  (S)-2,3,4,5-tetrahydrodipicolinate + NAD(+) + H2O = (2S,4S)-4-hydroxy-2,3,4,5-tetrahydrodipicolinate + NADH + H(+) [RHEA:35323]

Sub-pathway: LL-2,6-diaminopimelate from (S)-tetrahydrodipicolinate (succinylase route)
Step 1 of 3: 2,3,4,5-tetrahydropyridine-2,6-dicarboxylate N-succinyltransferase (EC 2.3.1.117). Genes: dapD (BHE16_11940, A0A1L2ZQ64)
  (S)-2,3,4,5-tetrahydrodipicolinate + succinyl-CoA + H2O = (S)-2-succinylamino-6-oxoheptanedioate + CoA [RHEA:17325]

Sub-pathway: DL-2,6-diaminopimelate from LL-2,6-diaminopimelate
Step 1 of 1: diaminopimelate epimerase (EC 5.1.1.7). Genes: dapF (BHE16_03955, A0A1L2ZMQ0)
  (2S,6S)-2,6-diaminopimelate = meso-2,6-diaminopimelate [RHEA:15393]

Sub-pathway: L-lysine from DL-2,6-diaminopimelate
Step 1 of 1: diaminopimelate decarboxylase (EC 4.1.1.20). Genes: lysA (BHE16_01150, A0A1L2ZKG0)
  meso-2,6-diaminopimelate + H(+) = L-lysine + CO2 [RHEA:15101]
